Xylan Metabolism in Actinomadura madurae DSM 43067
Subsystem of EMBL GEMs Actinomadura madurae DSM 43067, a genome-scale metabolic model of Actinomadura madurae DSM 43067. It holds 6 reactions and 4 genes.
The model file names no subsystems; reactions are grouped by the subsystem or pathway that their identifiers have in BiGG, VMH, KEGG or MetaCyc, so a group may be only a fragment of its pathway.

1. Alpha-glucuronidase, de-branching xylan
   H2O + Xylan (4 backbone units, 1 glcur side chain) ⇌ D-Glucuronate + Xylotetraose  (cytosol)
   Genes: WP_075023453.1

2. Exo-xylosidase
   3 H2O + Xylotetraose ⇌ 4 D-Xylose  (cytosol)
   Genes: WP_075019605.1 or WP_083597767.1

3. Exo-xylosidase
   2 H2O + Xylotriose ⇌ 3 D-Xylose  (cytosol)
   Genes: WP_075019605.1 or WP_083597767.1

4. Exo-xylosidase
   H2O + Xylobiose ⇌ 2 D-Xylose  (cytosol)
   Genes: WP_075019605.1 or WP_083597767.1

5. Xylanase (endo-acting) (extracellular)
   H2O + Xylan (12 backbone units, 3 glcur side chain) → Xylan (4 backbone units, 1 glcur side chain) + Xylan (8 backbone units, 2 glcur side chain)  (extracellular space)
   Genes: WP_075023031.1

6. Xylanase (endo-acting) (extracellular)
   H2O + Xylan (8 backbone units, 2 glcur side chain) → 2 Xylan (4 backbone units, 1 glcur side chain)  (extracellular space)
   Genes: WP_075023031.1